Klebsiella pneumoniae WP2-W18-ESBL-06
=====================================

Carbohydrate-active enzymes of this genome, by CAZy family (locus or protein name [GenBank protein]).
Taxonomy ID: 573
Lineage: cellular organisms; Bacteria; Pseudomonadati; Pseudomonadota; Gammaproteobacteria; Enterobacterales; Enterobacteriaceae; Klebsiella; complex; Klebsiella pneumoniae
Glycoside Hydrolases (GH) in 14 proteins; GlycosylTransferases (GT) in 4 proteins; Carbohydrate-Binding Modules (CBM) in 2 proteins

GH2
  WP2W18E06_P11420 (LacZ) [BBQ37719.1]
  WP2W18E06_24660 (LacZ) [BBQ35344.1]
GH24
  WP2W18E06_06310 [BBQ33509.1]
GH31
  WP2W18E06_00900 [BBQ32968.1]
  WP2W18E06_31610 [BBQ36039.1]
GH43+CBM91
  WP2W18E06_41410 [BBQ37019.1]
  WP2W18E06_07060 [BBQ33584.1]
GH53
  WP2W18E06_35720 [BBQ36450.1]
GH78
  WP2W18E06_21670 (Ram2) [BBQ35045.1]
  WP2W18E06_22320 [BBQ35110.1]
GH105
  WP2W18E06_16920 [BBQ34570.1]
GH186
  WP2W18E06_29560 (MdoG) [BBQ35834.1]
  WP2W18E06_21100 (MdoD) [BBQ34988.1]
GHnc
  WP2W18E06_29240 [BBQ35802.1]
GT119
  WP2W18E06_39080 (FtsW) [BBQ36786.1]
  WP2W18E06_33330 [BBQ36211.1]
GT120
  WP2W18E06_45310 (WzyE) [BBQ37409.1]
GT121
  WP2W18E06_01410 (RfaL) [BBQ33019.1]